Organism: Triticum dicoccoides
Source: MapMan bin assignment (PLAZA 5.0)

Genes assigned to this bin (2):
- TRIDC1AG024680
- TRIDC1BG029790

MapMan bin: DNA damage response > homologous recombination repair (HR) > DNA resection MRE11-RAD50-NBS1 (MRN) complex > component NBS1
Identifier: 14.3.3.3
Parent bin: DNA damage response > homologous recombination repair (HR) > DNA resection MRE11-RAD50-NBS1 (MRN) complex
